Target: Ndufs7
Organism: Mus musculus (translated from human by orthology)
Evidence: text mining, prediction, high-throughput screens or automatic expansion of pathway diagrams; not curated as such by hand
Identifier: Q9DC70
Protein name: NADH dehydrogenase [ubiquinone] iron-sulfur protein 7, mitochondrial

Text-mined or predicted regulation:
- Znf263 (Zinc finger protein 263) regulates transcription of Ndufs7 [PAZAR, DoRothEA confidence D; PMID 19887448]
- Transcription factors without a cited paper, each regulates transcription of Ndufs7: Bdp1, Cebpb, Gtf2b, Hsf1, Polr3a, Tbp [ENCODE-proximal]; Brf2, Srebf2 [ReMap, DoRothEA confidence D]; Cebpa, Ctcf, E2f1, E2f4, Ets1, Foxp1, Hnf4a, Mitf, Stat1, Tfap2c, Vdr [PAZAR, DoRothEA confidence D]; Ep300 [ENCODE-distal, ENCODE-proximal]; Spi1 [ENCODE-distal]